Protein biosynthesis > ribosome biogenesis > rRNA biosynthesis > post-transcriptional rRNA modification
Trifolium pratense, MapMan bin assignment (PLAZA 5.0)

Identifier: 17.1.1.2
Parent bin: Protein biosynthesis > ribosome biogenesis > rRNA biosynthesis
Child terms with annotated genes: Protein biosynthesis > ribosome biogenesis > rRNA biosynthesis > post-transcriptional rRNA modification > methylation (13); Protein biosynthesis > ribosome biogenesis > rRNA biosynthesis > post-transcriptional rRNA modification > pseudouridylation (5)

Protein biosynthesis > ribosome biogenesis > rRNA biosynthesis > post-transcriptional rRNA modification > methylation (13):
TPR.G10722, TPR.G21261, TPR.G23358, TPR.G2384, TPR.G2432, TPR.G2435, TPR.G26767, TPR.G30017, TPR.G33809, TPR.G37730, TPR.G5373, TPR.G6703, TPR.G9882

Protein biosynthesis > ribosome biogenesis > rRNA biosynthesis > post-transcriptional rRNA modification > pseudouridylation (5):
TPR.G10288, TPR.G27075, TPR.G5895, TPR.G21030, TPR.G21660
